Pathway: Pentose phosphate pathway - Mycolicibacillus koreensis
KEGG pathway mkr00030
Organism: Mycolicibacillus koreensis (Prokaryotes > Bacteria > Actinomycetota > Mycolicibacillus)
Derived from the reference map by orthology, which does not show that the pathway is active here.
Class: Metabolism > Carbohydrate metabolism

The pentose phosphate pathway is a process of glucose turnover that produces NADPH as reducing equivalents and pentoses as essential parts of nucleotides. There are two different phases in the pathway. One is irreversible oxidative phase in which glucose-6P is converted to ribulose-5P by oxidative decarboxylation, and NADPH is generated. The other is reversible non-oxidative phase in which phosphorylated sugars are interconverted to generate xylulose-5P, ribulose-5P, and ribose-5P. Phosphoribosyl pyrophosphate (PRPP) formed from ribose-5P is an activated compound used in the biosynthesis of histidine and purine/pyrimidine nucleotides. This pathway map also shows the Entner-Doudoroff pathway where 6-P-gluconate is dehydrated and then cleaved into pyruvate and glyceraldehyde-3P.

## Pentose phosphate pathway (Pentose phosphate cycle) (module M00004, complete in this genome)
1. beta-D-Glucose 6-phosphate => D-Glucono-1,5-lactone 6-phosphate. beta-D-Glucose 6-phosphate + NADP+ <=> D-Glucono-1,5-lactone 6-phosphate + NADPH + H+ (R02736, EC 1.1.1.363, 1.1.1.49). Catalysed by glucose-6-phosphate 1-dehydrogenase: MKOR_00060, zwf2 (MKOR_10400), MKOR_41100. Alternatively: beta-D-Glucose 6-phosphate + NAD+ <=> D-Glucono-1,5-lactone 6-phosphate + NADH + H+ (R10907, EC 1.1.1.363). Catalysed by glucose-6-phosphate 1-dehydrogenase: MKOR_00060, zwf2, MKOR_41100.
2. D-Glucono-1,5-lactone 6-phosphate => 6-Phospho-D-gluconate. D-Glucono-1,5-lactone 6-phosphate + H2O <=> 6-Phospho-D-gluconate (R02035, EC 3.1.1.31). Catalysed by 6-phosphogluconolactonase: pgl (MKOR_10420).
3. 6-Phospho-D-gluconate => D-Ribulose 5-phosphate. 6-Phospho-D-gluconate + NADP+ <=> D-Ribulose 5-phosphate + CO2 + NADPH + H+ (R01528, EC 1.1.1.44). Catalysed by 6-phosphogluconate dehydrogenase: MKOR_00050, gnd2 (MKOR_00400), gnd (MKOR_08040), MKOR_41090. Alternatively: 6-Phospho-D-gluconate + NAD+ <=> D-Ribulose 5-phosphate + CO2 + NADH + H+ (R10221, EC 1.1.1.343). Catalysed by 6-phosphogluconate dehydrogenase: MKOR_00050, gnd2, gnd, MKOR_41090.
4. D-Ribulose 5-phosphate <=> D-Xylulose 5-phosphate (R01529, EC 5.1.3.1). Catalysed by ribulose-phosphate 3-epimerase: rpe (MKOR_10620).
5. From the product of step 3: D-Ribulose 5-phosphate <=> D-Ribose 5-phosphate. D-Ribose 5-phosphate <=> D-Ribulose 5-phosphate (R01056, EC 5.3.1.6). Catalysed by ribose 5-phosphate isomerase B: rpiB (MKOR_03040).
6. D-Ribose 5-phosphate + D-Xylulose 5-phosphate <=> Sedoheptulose 7-phosphate + D-Glyceraldehyde 3-phosphate. Sedoheptulose 7-phosphate + D-Glyceraldehyde 3-phosphate <=> D-Ribose 5-phosphate + D-Xylulose 5-phosphate (R01641, EC 2.2.1.1). Catalysed by transketolase: tkt (MKOR_10380).
7. Sedoheptulose 7-phosphate + D-Glyceraldehyde 3-phosphate <=> D-Erythrose 4-phosphate + D-Fructose 6-phosphate (R08575, EC 2.2.1.2). Catalysed by transaldolase: tal (MKOR_10390).
8. D-Erythrose 4-phosphate + D-Xylulose 5-phosphate <=> D-Fructose 6-phosphate + D-Glyceraldehyde 3-phosphate. D-Fructose 6-phosphate + D-Glyceraldehyde 3-phosphate <=> D-Erythrose 4-phosphate + D-Xylulose 5-phosphate (R01067, EC 2.2.1.1). Catalysed by transketolase: tkt.
9. D-Fructose 6-phosphate <=> alpha-D-Glucose 6-phosphate. alpha-D-Glucose 6-phosphate <=> D-Fructose 6-phosphate (R13199, EC 5.3.1.9). Catalysed by glucose-6-phosphate isomerase: pgi (MKOR_38910).
10. alpha-D-Glucose 6-phosphate <=> beta-D-Glucose 6-phosphate (R02739, EC 5.3.1.9). Catalysed by glucose-6-phosphate isomerase: pgi.

## Formaldehyde assimilation, ribulose monophosphate pathway (module M00345, partly present)
1. D-Ribulose 5-phosphate + Formaldehyde <=> D-arabino-Hex-3-ulose 6-phosphate. Reaction R05338. No gene is listed for this step.
2. D-arabino-Hex-3-ulose 6-phosphate <=> D-Fructose 6-phosphate. Reaction R05339. No gene is listed for this step.
3. D-Fructose 6-phosphate => D-Fructose 1,6-bisphosphate. ATP + D-Fructose 6-phosphate <=> ADP + D-Fructose 1,6-bisphosphate (R00756, EC 2.7.1.11). Catalysed by ATP-dependent phosphofructokinase / diphosphate-dependent phosphofructokinase: pfkA (MKOR_17880).
4. D-Fructose 1,6-bisphosphate <=> D-Glyceraldehyde 3-phosphate. D-Fructose 1,6-bisphosphate <=> Glycerone phosphate + D-Glyceraldehyde 3-phosphate (R01068, EC 4.1.2.13). Catalysed by fructose-bisphosphate aldolase, class II: fba (MKOR_27140).

## Further reactions
  D-Ribose 5-phosphate <=> 5-Phospho-alpha-D-ribose 1-diphosphate. ATP + D-Ribose 5-phosphate <=> AMP + 5-Phospho-alpha-D-ribose 1-diphosphate (R01049, EC 2.7.6.1). Catalysed by ribose-phosphate pyrophosphokinase: prs (MKOR_39750).
  D-Xylulose 5-phosphate => D-Glyceraldehyde 3-phosphate. D-Xylulose 5-phosphate + Orthophosphate <=> Acetyl phosphate + D-Glyceraldehyde 3-phosphate + H2O (R01621, EC 4.1.2.9). Catalysed by xylulose-5-phosphate/fructose-6-phosphate phosphoketolase: xfp (MKOR_07910).
  D-Fructose 6-phosphate <=> D-Fructose 1,6-bisphosphate. Diphosphate + D-Fructose 6-phosphate <=> Orthophosphate + D-Fructose 1,6-bisphosphate (R00764, EC 2.7.1.90). Catalysed by ATP-dependent phosphofructokinase / diphosphate-dependent phosphofructokinase: pfkA.
  D-Fructose 1,6-bisphosphate => D-Fructose 6-phosphate. D-Fructose 1,6-bisphosphate + H2O <=> D-Fructose 6-phosphate + Orthophosphate (R00762, EC 3.1.3.11). Catalysed by fructose-1,6-bisphosphatase II: glpX (MKOR_40380); fructose-bisphosphatase: MKOR_19700.
  alpha-D-Glucose 6-phosphate <=> beta-D-Fructose 6-phosphate (R02740, EC 5.3.1.9). Catalysed by glucose-6-phosphate isomerase: pgi.
  D-Ribose <=> D-Ribose 5-phosphate. ATP + D-Ribose <=> ADP + D-Ribose 5-phosphate (R01051, EC 2.7.1.15). Catalysed by ribokinase: rbsK (MKOR_03360).
  alpha-D-Ribose 1-phosphate <=> D-Ribose 5-phosphate (R01057, EC 5.4.2.2). Catalysed by phosphoglucomutase: pgm (MKOR_18500).
  2-Deoxy-D-ribose 5-phosphate <=> D-Glyceraldehyde 3-phosphate. 2-Deoxy-D-ribose 5-phosphate <=> D-Glyceraldehyde 3-phosphate + Acetaldehyde (R01066, EC 4.1.2.4). Catalysed by deoxyribose-phosphate aldolase: deoC (MKOR_25440).
  Deoxyribose <=> 2-Deoxy-D-ribose 5-phosphate. 2-Deoxy-D-ribose 5-phosphate + ADP <=> Deoxyribose + ATP (R02750, EC 2.7.1.15). Catalysed by ribokinase: rbsK.

## Modules complete in this genome
  Pentose phosphate pathway (Pentose phosphate cycle) (M00004)
  PRPP biosynthesis, ribose-5P => PRPP (M00005)
  Pentose phosphate pathway, oxidative phase, glucose-6P => ribulose-5P (M00006)
  Pentose phosphate pathway, non-oxidative phase, fructose-6P => ribose-5P (M00007)
